Glutathione metabolism - Spiroplasma mirum ATCC 29335 SMCA
KEGG pathway smia00480
Organism: Spiroplasma mirum ATCC 29335 SMCA (Prokaryotes > Bacteria > Mycoplasmatota > Spiroplasma)
Genes are placed on KEGG's reference pathway by orthology. The organism may not use every step.
Class: Metabolism > Metabolism of other amino acids

## Reactions
- Cys-Gly => Glycine + L-Cysteine. Cys-Gly + H2O <=> L-Cysteine + Glycine (R00899, EC 3.4.11.1). Catalysed by leucyl aminopeptidase: P344_00890.
- R-S-Cysteinylglycine => S-Substituted L-cysteine + Glycine. R-S-Cysteinylglycine + H2O <=> S-Substituted L-cysteine + Glycine (R04951, EC 3.4.11.1). Catalysed by leucyl aminopeptidase: P344_00890.
